Pathway: Pyruvate metabolism - Actinomycetospora sp. NBC_00405
KEGG pathway acty00620
Organism: Actinomycetospora sp. NBC_00405 (Prokaryotes > Bacteria > Actinomycetota > Actinomycetospora)
Projected from a reference pathway through KEGG orthologs, so not all of it need apply to this organism.
Class: Metabolism > Carbohydrate metabolism

Pyruvate oxidation, pyruvate => acetyl-CoA (module M00307, complete in this genome)
1. Pyruvate + Thiamin diphosphate => 2-(alpha-Hydroxyethyl)thiamine diphosphate. Pyruvate + Thiamin diphosphate <=> 2-(alpha-Hydroxyethyl)thiamine diphosphate + CO2 (R00014, EC 1.2.4.1). Catalysed by pyruvate dehydrogenase E1 component: aceE (OG774_01680), aceE (OG774_04460), OG774_17770.
2. 2-(alpha-Hydroxyethyl)thiamine diphosphate + Enzyme N6-(lipoyl)lysine <=> [Dihydrolipoyllysine-residue acetyltransferase] S-acetyldihydrolipoyllysine + Thiamin diphosphate (R03270, EC 1.2.4.1). Catalysed by pyruvate dehydrogenase E1 component: aceE, OG774_17770.
3. [Dihydrolipoyllysine-residue acetyltransferase] S-acetyldihydrolipoyllysine <=> Acetyl-CoA + Enzyme N6-(dihydrolipoyl)lysine. Acetyl-CoA + Enzyme N6-(dihydrolipoyl)lysine <=> CoA + [Dihydrolipoyllysine-residue acetyltransferase] S-acetyldihydrolipoyllysine (R02569, EC 2.3.1.12). Catalysed by pyruvate dehydrogenase E2 component (dihydrolipoyllysine-residue acetyltransferase): sucB (OG774_02885), OG774_04465.
- Alternative to steps 1-3: Pyruvate => Acetyl-CoA. Pyruvate + CoA + NAD+ <=> Acetyl-CoA + CO2 + NADH + H+ (R00209, EC 1.2.1.104). Catalysed by pyruvate dehydrogenase E1 component: aceE, OG774_17770; dihydrolipoyl dehydrogenase: lpdA (OG774_02890), lpdA (OG774_04470); pyruvate dehydrogenase E2 component (dihydrolipoyllysine-residue acetyltransferase): sucB, OG774_04465. Alternatively: 2 Reduced ferredoxin + Acetyl-CoA + CO2 + 2 H+ <=> 2 Oxidized ferredoxin + Pyruvate + CoA (R01196, EC 1.2.7.11). Catalysed by 2-oxoglutarate/2-oxoacid ferredoxin oxidoreductase subunit alpha: OG774_24185; 2-oxoglutarate/2-oxoacid ferredoxin oxidoreductase subunit beta: OG774_24180.
4. Enzyme N6-(dihydrolipoyl)lysine <=> Enzyme N6-(lipoyl)lysine. Enzyme N6-(dihydrolipoyl)lysine + NAD+ <=> Enzyme N6-(lipoyl)lysine + NADH + H+ (R07618, EC 1.8.1.4). Catalysed by dihydrolipoyl dehydrogenase: lpdA.

CAM (Crassulacean acid metabolism), dark (module M00168, complete in this genome)
1. Phosphoenolpyruvate + CO2 => Oxaloacetate. Orthophosphate + Oxaloacetate <=> H2O + Phosphoenolpyruvate + CO2 (R00345, EC 4.1.1.31). Catalysed by phosphoenolpyruvate carboxylase: ppc (OG774_09085).
2. Oxaloacetate <=> (S)-Malate. (S)-Malate + NAD+ <=> Oxaloacetate + NADH + H+ (R00342, EC 1.1.1.37). Catalysed by malate dehydrogenase: OG774_03300.

Further reactions
- Pyruvate <=> Phosphoenolpyruvate. ATP + Pyruvate + Orthophosphate <=> AMP + Phosphoenolpyruvate + Diphosphate (R00206, EC 2.7.9.1). Catalysed by pyruvate, orthophosphate dikinase: ppdK (OG774_13980).
- Acetyl phosphate <=> Acetate. ATP + Acetate <=> ADP + Acetyl phosphate (R00315, EC 2.7.2.1). Catalysed by acetate kinase: OG774_13455.
- Pyruvate <=> Phosphoenolpyruvate. ATP + Pyruvate + H2O <=> AMP + Phosphoenolpyruvate + Orthophosphate (R00199, EC 2.7.9.2). Catalysed by pyruvate, water dikinase: OG774_07830, OG774_07925, ppsA (OG774_09790).
- Phosphoenolpyruvate => Pyruvate. ATP + Pyruvate <=> ADP + Phosphoenolpyruvate (R00200, EC 2.7.1.40). Catalysed by pyruvate kinase: pyk (OG774_08485).
- Acetyl phosphate => Acetate. Acetyl phosphate + H2O <=> Acetate + Orthophosphate (R00317, EC 3.6.1.7). Catalysed by acylphosphatase: OG774_08570.
- Acetate <=> Acetyl adenylate. ATP + Acetate <=> Diphosphate + Acetyl adenylate (R00316, EC 6.2.1.1). Catalysed by acetyl-CoA synthetase: OG774_00990, acs (OG774_08450), acs (OG774_09660), OG774_27850, OG774_28790.
- Acetyl adenylate <=> Acetyl-CoA. Acetyl adenylate + CoA <=> AMP + Acetyl-CoA (R00236, EC 6.2.1.1). Catalysed by acetyl-CoA synthetase: OG774_00990, acs, OG774_27850, OG774_28790.
- Acetyl-CoA => Acetoacetyl-CoA. 2 Acetyl-CoA <=> CoA + Acetoacetyl-CoA (R00238, EC 2.3.1.9). Catalysed by acetyl-CoA C-acetyltransferase: OG774_13285, OG774_14875, OG774_16350, OG774_16495, OG774_24310, OG774_26715.
- Acetyl-CoA => (S)-Malate. (S)-Malate + CoA <=> Acetyl-CoA + H2O + Glyoxylate (R00472, EC 2.3.3.9). Catalysed by malate synthase: aceB (OG774_10950).
- (S)-Malate <=> Pyruvate. (S)-Malate + NAD+ <=> Pyruvate + CO2 + NADH + H+ (R00214, EC 1.1.1.38). Catalysed by malate dehydrogenase (oxaloacetate-decarboxylating): OG774_12530, OG774_15635, OG774_19905.
- Pyruvate => Oxaloacetate. ATP + Pyruvate + HCO3- <=> ADP + Orthophosphate + Oxaloacetate (R00344, EC 6.4.1.1). Catalysed by pyruvate carboxylase: OG774_10895.
- Pyruvate => Acetate. Pyruvate + Ubiquinone + H2O <=> Acetate + Ubiquinol + CO2 (R03145, EC 1.2.5.1). Catalysed by pyruvate dehydrogenase (quinone): OG774_09050, OG774_13990.
- Acetyl-CoA => Malonyl-CoA. ATP + Acetyl-CoA + HCO3- <=> ADP + Orthophosphate + Malonyl-CoA (R00742, EC 6.4.1.2). Catalysed by acetyl-CoA carboxylase, biotin carboxylase subunit: OG774_17840; acetyl-CoA/propionyl-CoA/long-chain acyl-CoA carboxylase, biotin carboxylase, biotin carboxyl carrier protein: OG774_12985, OG774_14140.
- Acetyl-CoA => alpha-Isopropylmalate. alpha-Isopropylmalate + CoA <=> Acetyl-CoA + 3-Methyl-2-oxobutanoic acid + H2O (R01213, EC 2.3.3.13). Catalysed by 2-isopropylmalate synthase: leuA (OG774_18725).
- Phosphoenolpyruvate => Pyruvate. Nucleoside triphosphate + Pyruvate <=> NDP + Phosphoenolpyruvate (R02320, EC 2.7.1.40). Catalysed by pyruvate kinase: pyk.
- Oxaloacetate <=> Phosphoenolpyruvate. GTP + Oxaloacetate <=> GDP + Phosphoenolpyruvate + CO2 (R00431, EC 4.1.1.32). Catalysed by phosphoenolpyruvate carboxykinase (GTP): OG774_21750.
- Oxaloacetate <=> Phosphoenolpyruvate. ITP + Oxaloacetate <=> IDP + Phosphoenolpyruvate + CO2 (R00726, EC 4.1.1.32). Catalysed by phosphoenolpyruvate carboxykinase (GTP): OG774_21750.
- (S)-Malate <=> Fumarate. (S)-Malate <=> Fumarate + H2O (R01082, EC 4.2.1.2). Catalysed by fumarate hydratase, class II: OG774_26820.
- (S)-Lactate => Pyruvate. (S)-Lactate + 2 Ferricytochrome c <=> Pyruvate + 2 Ferrocytochrome c + 2 H+ (R00196, EC 1.1.2.3). Catalysed by L-lactate dehydrogenase (cytochrome): OG774_19855.
- (S)-Lactate => Acetate. (S)-Lactate + Oxygen <=> Acetate + CO2 + H2O (R00319, EC 1.13.12.4). Catalysed by lactate 2-monooxygenase: OG774_07805.
- Ethanol <=> Acetaldehyde. Ethanol + NADP+ <=> Acetaldehyde + NADPH + H+ (R00746, EC 1.1.1.2). Catalysed by alcohol dehydrogenase (NADP+): OG774_28000.
- Acetaldehyde <=> Acetyl-CoA. Acetaldehyde + CoA + NAD+ <=> Acetyl-CoA + NADH + H+ (R00228, EC 1.2.1.10). Catalysed by acetaldehyde dehydrogenase: OG774_07870.
- Acetaldehyde <=> Acetate. Acetaldehyde + NAD+ + H2O <=> Acetate + NADH + H+ (R00710, EC 1.2.1.3). Catalysed by aldehyde dehydrogenase (NAD+): OG774_00100, OG774_13815.
- Acetaldehyde <=> Acetate. Acetaldehyde + NADP+ + H2O <=> Acetate + NADPH + H+ (R00711, EC 1.2.1.-). Catalysed by aldehyde dehydrogenase: OG774_16215.
- (R)-S-Lactoylglutathione => (R)-Lactate. (R)-S-Lactoylglutathione + H2O <=> Glutathione + (R)-Lactate (R01736, EC 3.1.2.6). Catalysed by hydroxyacylglutathione hydrolase: OG774_06260, OG774_20510.
- Ethanol <=> Acetaldehyde. Ethanol + 2 Ferricytochrome c <=> 2 Ferrocytochrome c + Acetaldehyde + 2 H+ (R05198, EC 1.1.2.8). Catalysed by alcohol dehydrogenase (cytochrome c): OG774_10105.

Modules complete in this genome
- CAM (Crassulacean acid metabolism), dark (M00168)
- Pyruvate oxidation, pyruvate => acetyl-CoA (M00307)
